Organism: Colletotrichum trifolii. Proteins placed by automatic annotation (unreviewed entries).

Sub-pathway: formate from formaldehyde (glutathione route)
Step 1 of 3: S-(hydroxymethyl)glutathione synthase (EC 4.4.1.22). Genes: CTRI78_v008702 (A0A4R8QYD6)
  S-(hydroxymethyl)glutathione = glutathione + formaldehyde [RHEA:22488]

Pathway: formaldehyde degradation (one-carbon metabolism) in Colletotrichum trifolii.
